Vesicle trafficking > Golgi-ER retrograde trafficking > vesicle tethering > DSL1 tethering complex > component MAG2
Oryza sativa ssp. indica, MapMan bin assignment (PLAZA 5.0)

Identifier: 22.2.3.2.1
Parent bin: Vesicle trafficking > Golgi-ER retrograde trafficking > vesicle tethering > DSL1 tethering complex

Genes assigned to this bin (2):
- OsR498G0204775600.01
- OsR498G0714990900.01
